# RNA processing > pre-mRNA splicing > U2-type-intron-specific major spliceosome > U1 small nuclear ribonucleoprotein particle (snRNP) > protein factor (U1A)

Organism: Coffea canephora
Source: MapMan bin assignment (PLAZA 5.0)

Genes assigned to this bin (1):
- Cc01_g20950

Identifier: 16.2.1.1.2
Parent bin: RNA processing > pre-mRNA splicing > U2-type-intron-specific major spliceosome > U1 small nuclear ribonucleoprotein particle (snRNP)
